Xylan degradation in Cladophialophora yegresii CBS 114405

Class: Glycan degradation. Proteins placed by automatic annotation (unreviewed entries).

Other members. Genes: A1O7_06470 (W9WKQ3), A1O7_02037 (W9WTE8)
